Organism: Acrocephalus arundinaceus. Proteins placed by automatic annotation (unreviewed entries).

Member: 3-hydroxyacyl-[acyl-carrier-protein] dehydratase (EC 4.2.1.59); 3-oxoacyl-[acyl-carrier-protein] reductase (EC 1.1.1.100); beta-ketoacyl-[acyl-carrier-protein] synthase I (EC 2.3.1.41); [acyl-carrier-protein] S-malonyltransferase (EC 2.3.1.39); enoyl-[acyl-carrier-protein] reductase (NADPH, Re-specific) (EC 1.3.1.39); enoyl-[acyl-carrier-protein] reductase (EC 1.3.1.104); oleoyl-[acyl-carrier-protein] hydrolase (EC 3.1.2.14); [acyl-carrier-protein] S-acetyltransferase (EC 2.3.1.38). Genes: Fasn (ACRARU_R14495, A0A7K7PGS0)
  a (3R)-hydroxyacyl-[ACP] = a (2E)-enoyl-[ACP] + H2O [RHEA:13097]
  (3R)-hydroxydecanoyl-[ACP] = (2E)-decenoyl-[ACP] + H2O [RHEA:41860]
  a (3R)-hydroxyacyl-[ACP] + NADP(+) = a 3-oxoacyl-[ACP] + NADPH + H(+) [RHEA:17397]
  a fatty acyl-[ACP] + malonyl-[ACP] + H(+) = a 3-oxoacyl-[ACP] + holo-[ACP] + CO2 [RHEA:22836]
  holo-[ACP] + malonyl-CoA = malonyl-[ACP] + CoA [RHEA:41792]
  dodecanoyl-[ACP] + malonyl-[ACP] + H(+) = 3-oxotetradecanoyl-[ACP] + holo-[ACP] + CO2 [RHEA:41884]
  hexanoyl-[ACP] + malonyl-[ACP] + H(+) = 3-oxooctanoyl-[ACP] + holo-[ACP] + CO2 [RHEA:41836]
  octanoyl-[ACP] + malonyl-[ACP] + H(+) = 3-oxodecanoyl-[ACP] + holo-[ACP] + CO2 [RHEA:41852]
  decanoyl-[ACP] + malonyl-[ACP] + H(+) = 3-oxododecanoyl-[ACP] + holo-[ACP] + CO2 [RHEA:41868]
  tetradecanoyl-[ACP] + malonyl-[ACP] + H(+) = 3-oxohexadecanoyl-[ACP] + holo-[ACP] + CO2 [RHEA:41900]
  butanoyl-[ACP] + malonyl-[ACP] + H(+) = 3-oxohexanoyl-[ACP] + holo-[ACP] + CO2 [RHEA:41820]
  a 2,3-saturated acyl-[ACP] + NADP(+) = a (2E)-enoyl-[ACP] + NADPH + H(+) [RHEA:22564]
  (3R)-hydroxyhexadecanoyl-[ACP] = (2E)-hexadecenoyl-[ACP] + H2O [RHEA:41908]
  3-oxohexadecanoyl-[ACP] + NADPH + H(+) = (3R)-hydroxyhexadecanoyl-[ACP] + NADP(+) [RHEA:41904]
  3-oxooctanoyl-[ACP] + NADPH + H(+) = (3R)-hydroxyoctanoyl-[ACP] + NADP(+) [RHEA:41840]
  (3R)-hydroxydodecanoyl-[ACP] = (2E)-dodecenoyl-[ACP] + H2O [RHEA:41876]
  (3R)-hydroxyoctanoyl-[ACP] = (2E)-octenoyl-[ACP] + H2O [RHEA:41844]
  (2E)-butenoyl-[ACP] + NADPH + H(+) = butanoyl-[ACP] + NADP(+) [RHEA:41812]
  (3R)-hydroxytetradecanoyl-[ACP] = (2E)-tetradecenoyl-[ACP] + H2O [RHEA:41892]
  3-oxobutanoyl-[ACP] + NADPH + H(+) = (3R)-hydroxybutanoyl-[ACP] + NADP(+) [RHEA:41804]
  (3R)-hydroxybutanoyl-[ACP] = (2E)-butenoyl-[ACP] + H2O [RHEA:41808]
  3-oxohexanoyl-[ACP] + NADPH + H(+) = (3R)-hydroxyhexanoyl-[ACP] + NADP(+) [RHEA:41824]
  hexadecanoyl-[ACP] + malonyl-[ACP] + H(+) = 3-oxooctadecanoyl-[ACP] + holo-[ACP] + CO2 [RHEA:41916]
  (3R)-hydroxyhexanoyl-[ACP] = (2E)-hexenoyl-[ACP] + H2O [RHEA:41828]
  3-oxodecanoyl-[ACP] + NADPH + H(+) = (3R)-hydroxydecanoyl-[ACP] + NADP(+) [RHEA:41856]
  (2E)-octadecenoyl-[ACP] + NADPH + H(+) = octadecanoyl-[ACP] + NADP(+) [RHEA:41928]
  acetyl-[ACP] + malonyl-[ACP] + H(+) = 3-oxobutanoyl-[ACP] + holo-[ACP] + CO2 [RHEA:41800]
  3-oxotetradecanoyl-[ACP] + NADPH + H(+) = (3R)-hydroxytetradecanoyl-[ACP] + NADP(+) [RHEA:41888]
  3-oxododecanoyl-[ACP] + NADPH + H(+) = (3R)-hydroxydodecanoyl-[ACP] + NADP(+) [RHEA:41872]
  (2E)-tetradecenoyl-[ACP] + NADPH + H(+) = tetradecanoyl-[ACP] + NADP(+) [RHEA:41896]
  (2E)-decenoyl-[ACP] + NADPH + H(+) = decanoyl-[ACP] + NADP(+) [RHEA:41864]
  (2E)-dodecenoyl-[ACP] + NADPH + H(+) = dodecanoyl-[ACP] + NADP(+) [RHEA:41880]
  (2E)-hexenoyl-[ACP] + NADPH + H(+) = hexanoyl-[ACP] + NADP(+) [RHEA:41832]
  (2E)-hexadecenoyl-[ACP] + NADPH + H(+) = hexadecanoyl-[ACP] + NADP(+) [RHEA:41912]
  (2E)-octenoyl-[ACP] + NADPH + H(+) = octanoyl-[ACP] + NADP(+) [RHEA:41848]
  (3R)-hydroxyoctadecanoyl-[ACP] = (2E)-octadecenoyl-[ACP] + H2O [RHEA:41924]
  tetradecanoyl-[ACP] + H2O = tetradecanoate + holo-[ACP] + H(+) [RHEA:30123]
  holo-[ACP] + acetyl-CoA = acetyl-[ACP] + CoA [RHEA:41788]
  hexadecanoyl-[ACP] + H2O = hexadecanoate + holo-[ACP] + H(+) [RHEA:41932]
  3-oxooctadecanoyl-[ACP] + NADPH + H(+) = (3R)-hydroxyoctadecanoyl-[ACP] + NADP(+) [RHEA:41920]
Member: [acyl-carrier-protein] S-malonyltransferase (EC 2.3.1.39). Genes: Mcat (ACRARU_R04514, A0A7K7P3V8)
  holo-[ACP] + malonyl-CoA = malonyl-[ACP] + CoA [RHEA:41792]
Member: very-long-chain (3R)-3-hydroxyacyl-CoA dehydratase (EC 4.2.1.134). Genes: Hacd2 (ACRARU_R07424, A0A7K7P1Q7), Hacd3 (ACRARU_R13189, A0A7K7P8B7), Hacd4 (ACRARU_R13851, A0A7K7PHW6), Hacd1 (ACRARU_R08349, A0A7K7PRF8)
  a very-long-chain (3R)-3-hydroxyacyl-CoA = a very-long-chain (2E)-enoyl-CoA + H2O [RHEA:45812]
  (3R)-hydroxyhexadecanoyl-CoA = (2E)-hexadecenoyl-CoA + H2O [RHEA:39159]

Pathway: fatty acid biosynthesis (lipid metabolism) in Acrocephalus arundinaceus.
